One subsystem of Rat-GEM, a genome-scale metabolic model of Rattus norvegicus, version 2.1.0: 131 reactions and 6 genes.

reaction | equation | compartment | EC | gene rule | PMID
Acetyl-CoA:carnitine O-acetyltransferase | CoA + O-acetylcarnitine <=> acetyl-CoA + L-carnitine | endoplasmic reticulum | 2.3.1.7 | Crat | 14598172, 2351134, 6361812, 8132483
solute carrier (L-carnitine) | L-carnitine [cytosol] + O-acetylcarnitine [endoplasmic reticulum] <=> L-carnitine [endoplasmic reticulum] + O-acetylcarnitine [cytosol] | several | - | Slc22a5 | 14598172, 18406340, 6361812, 8132483, 1735445, 1988962, 2351134, 2355017, 7892212
solute carrier (L-carnitine) | L-carnitine [cytosol] + malonyl-carnitine [endoplasmic reticulum] <=> L-carnitine [endoplasmic reticulum] + malonyl-carnitine [cytosol] | several | - | Slc25a20 | 14598172, 18406340, 6361812, 8132483, 1735445, 1988962, 2351134, 2355017, 7892212
palmitoyl-CoA:L-carnitine O-palmitoyltransferase | CoA + malonyl-carnitine <=> L-carnitine + malonyl-CoA | endoplasmic reticulum | 2.3.1.7 | Crat | 1735445, 1988962, 2355017, 6361812, 7892212
solute carrier (dodecanoylcarnitine) | dodecanoylcarnitine [endoplasmic reticulum] + L-carnitine [cytosol] <=> dodecanoylcarnitine [cytosol] + L-carnitine [endoplasmic reticulum] | several | - | Slc22a5 | -
carnitine O-acetyltransferase (dodecanoylcarnitine) | CoA + dodecanoylcarnitine <=> lauroyl-CoA + L-carnitine | endoplasmic reticulum | 2.3.1.7 | Crat | -
solute carrier (L-carnitine) | L-carnitine [cytosol] + tridecanoylcarnitine [endoplasmic reticulum] <=> L-carnitine [endoplasmic reticulum] + tridecanoylcarnitine [cytosol] | several | - | Slc22a5 | -
carnitine O-acetyltransferase (tridecanoylcarnitine) | CoA + tridecanoylcarnitine <=> L-carnitine + tridecanoyl-CoA | endoplasmic reticulum | 2.3.1.7 | Crat | -
solute carrier (L-carnitine) | L-carnitine [cytosol] + tetradecanoylcarnitine [endoplasmic reticulum] <=> L-carnitine [endoplasmic reticulum] + tetradecanoylcarnitine [cytosol] | several | - | Slc22a5 | -
carnitine O-acetyltransferase (tetradecanoylcarnitine) | CoA + tetradecanoylcarnitine <=> L-carnitine + myristoyl-CoA | endoplasmic reticulum | 2.3.1.7 | Crat | -
solute carrier (L-carnitine) | L-carnitine [cytosol] + tetradecenoylcarnitine(5) [endoplasmic reticulum] <=> L-carnitine [endoplasmic reticulum] + tetradecenoylcarnitine(5) [cytosol] | several | - | Slc22a5 | -
carnitine O-acetyltransferase ((9E)-tetradecenoyl-CoA) | (9E)-tetradecenoyl-CoA + L-carnitine <=> CoA + tetradecenoylcarnitine(5) | endoplasmic reticulum | 2.3.1.7 | Crat | -
solute carrier (L-carnitine) | L-carnitine [cytosol] + tetradecenoylcarnitine(7) [endoplasmic reticulum] <=> L-carnitine [endoplasmic reticulum] + tetradecenoylcarnitine(7) [cytosol] | several | - | Slc22a5 | -
carnitine O-acetyltransferase ((7Z)-tetradecenoyl-CoA) | (7Z)-tetradecenoyl-CoA + L-carnitine <=> CoA + tetradecenoylcarnitine(7) | endoplasmic reticulum | 2.3.1.7 | Crat | -
solute carrier (L-carnitine) | L-carnitine [cytosol] + tetradecenoylcarnitine(9) [endoplasmic reticulum] <=> L-carnitine [endoplasmic reticulum] + tetradecenoylcarnitine(9) [cytosol] | several | - | Slc22a5 | -
carnitine O-acetyltransferase (5-tetradecenoyl-CoA) | 5-tetradecenoyl-CoA + L-carnitine <=> CoA + tetradecenoylcarnitine(9) | endoplasmic reticulum | 2.3.1.7 | Crat | -
solute carrier (L-carnitine) | L-carnitine [cytosol] + pentadecanoylcarnitine [endoplasmic reticulum] <=> L-carnitine [endoplasmic reticulum] + pentadecanoylcarnitine [cytosol] | several | - | Slc22a5 | -
carnitine O-acetyltransferase (pentadecanoylcarnitine) | CoA + pentadecanoylcarnitine <=> L-carnitine + pentadecanoyl-CoA | endoplasmic reticulum | 2.3.1.7 | Crat | -
solute carrier (L-carnitine) | L-carnitine [cytosol] + L-palmitoylcarnitine [endoplasmic reticulum] <=> L-carnitine [endoplasmic reticulum] + L-palmitoylcarnitine [cytosol] | several | - | Slc22a5 | 14598172, 18406340, 6361812, 8132483, 1735445, 1988962, 2351134, 2355017, 7892212, 9399886
palmitoyl-CoA:L-carnitine O-palmitoyltransferase | CoA + L-palmitoylcarnitine <=> L-carnitine + palmitoyl-CoA | endoplasmic reticulum | 2.3.1.7 | Crat | 1735445, 1988962, 2355017, 6361812, 7892212, 7711730
solute carrier (hexadecenoylcarnitine(9)) | hexadecenoylcarnitine(9) [endoplasmic reticulum] + L-carnitine [cytosol] <=> hexadecenoylcarnitine(9) [cytosol] + L-carnitine [endoplasmic reticulum] | several | - | Slc22a5 | -
carnitine O-acetyltransferase (7-hexadecenoyl-CoA) | 7-hexadecenoyl-CoA + L-carnitine <=> CoA + hexadecenoylcarnitine(9) | endoplasmic reticulum | 2.3.1.7 | Crat | -
solute carrier (L-carnitine) | L-carnitine [cytosol] + palmitoleoyl-carnitine [endoplasmic reticulum] <=> L-carnitine [endoplasmic reticulum] + palmitoleoyl-carnitine [cytosol] | several | - | Slc22a5 | 14598172, 18406340, 6361812, 8132483, 1735445, 1988962, 2351134, 2355017, 7892212
palmitoyl-CoA:L-carnitine O-palmitoyltransferase | CoA + palmitoleoyl-carnitine <=> L-carnitine + palmitoleoyl-CoA | endoplasmic reticulum | 2.3.1.7 | Crat | 1735445, 1988962, 2355017, 6361812, 7892212
solute carrier (heptadecanoylcarnitine) | heptadecanoylcarnitine [endoplasmic reticulum] + L-carnitine [cytosol] <=> heptadecanoylcarnitine [cytosol] + L-carnitine [endoplasmic reticulum] | several | - | Slc22a5 | -
carnitine O-acetyltransferase (heptadecanoylcarnitine) | CoA + heptadecanoylcarnitine <=> heptadecanoyl-CoA + L-carnitine | endoplasmic reticulum | 2.3.1.7 | Crat | -
solute carrier (heptadecenoylcarnitine(7)) | heptadecenoylcarnitine(7) [endoplasmic reticulum] + L-carnitine [cytosol] <=> heptadecenoylcarnitine(7) [cytosol] + L-carnitine [endoplasmic reticulum] | several | - | Slc22a5 | -
carnitine O-acetyltransferase ((10Z)-heptadecenoyl-CoA) | (10Z)-heptadecenoyl-CoA + L-carnitine <=> CoA + heptadecenoylcarnitine(7) | endoplasmic reticulum | 2.3.1.7 | Crat | -
solute carrier (heptadecenoylcarnitine(8)) | heptadecenoylcarnitine(8) [endoplasmic reticulum] + L-carnitine [cytosol] <=> heptadecenoylcarnitine(8) [cytosol] + L-carnitine [endoplasmic reticulum] | several | - | Slc22a5 | -
carnitine O-acetyltransferase (9-heptadecenoyl-CoA) | 9-heptadecenoyl-CoA + L-carnitine <=> CoA + heptadecenoylcarnitine(8) | endoplasmic reticulum | 2.3.1.7 | Crat | -
solute carrier (L-carnitine) | L-carnitine [cytosol] + stearoylcarnitine [endoplasmic reticulum] <=> L-carnitine [endoplasmic reticulum] + stearoylcarnitine [cytosol] | several | - | Slc22a5 | -
carnitine O-acetyltransferase (stearoylcarnitine) | CoA + stearoylcarnitine <=> L-carnitine + stearoyl-CoA | endoplasmic reticulum | 2.3.1.7 | Crat | -
solute carrier (L-carnitine) | L-carnitine [cytosol] + octadecenoylcarnitine(5) [endoplasmic reticulum] <=> L-carnitine [endoplasmic reticulum] + octadecenoylcarnitine(5) [cytosol] | several | - | Slc22a5 | -
carnitine O-acetyltransferase ((13Z)-octadecenoyl-CoA) | (13Z)-octadecenoyl-CoA + L-carnitine <=> CoA + octadecenoylcarnitine(5) | endoplasmic reticulum | 2.3.1.7 | Crat | -
solute carrier (L-carnitine) | L-carnitine [cytosol] + (11Z)-octadecenoylcarnitine [endoplasmic reticulum] <=> L-carnitine [endoplasmic reticulum] + (11Z)-octadecenoylcarnitine [cytosol] | several | - | Slc22a5 | -
carnitine O-acetyltransferase (octadecenoylcarnitine(7)) | CoA + (11Z)-octadecenoylcarnitine <=> cis-vaccenoyl-CoA + L-carnitine | endoplasmic reticulum | 2.3.1.7 | Crat | -
solute carrier (L-carnitine) | L-carnitine [endoplasmic reticulum] + L-oleoylcarnitine [cytosol] => L-carnitine [cytosol] + L-oleoylcarnitine [endoplasmic reticulum] | several | - | Slc22a5 | 14598172, 18406340, 6361812, 8132483, 1735445, 1988962, 2351134, 2355017, 7892212
solute carrier (L-carnitine) | L-carnitine [cytosol] + (7Z)-octadecenoylcarnitine [endoplasmic reticulum] <=> L-carnitine [endoplasmic reticulum] + (7Z)-octadecenoylcarnitine [cytosol] | several | - | Slc22a5 | -
carnitine O-acetyltransferase (L-oleoylcarnitine) | CoA + L-oleoylcarnitine <=> L-carnitine + oleoyl-CoA | endoplasmic reticulum | 2.3.1.7 | Crat | 1735445, 1988962, 2355017, 6361812, 7892212
solute carrier ((9E)-octadecenoylcarnitine) | (9E)-octadecenoylcarnitine [cytosol] + L-carnitine [endoplasmic reticulum] => (9E)-octadecenoylcarnitine [endoplasmic reticulum] + L-carnitine [cytosol] | several | - | Slc22a5 | -
carnitine O-acetyltransferase ((9E)-octadecenoylcarnitine) | (9E)-octadecenoylcarnitine + CoA => (9E)-octadecenoyl-CoA + L-carnitine | endoplasmic reticulum | 2.3.1.7 | Crat | -
carnitine O-acetyltransferase ((7Z)-octadecenoyl-CoA) | (7Z)-octadecenoyl-CoA + L-carnitine <=> CoA + (7Z)-octadecenoylcarnitine | endoplasmic reticulum | 2.3.1.7 | Crat | -
solute carrier ((6Z,9Z)-octadecadienoylcarnitine) | (6Z,9Z)-octadecadienoylcarnitine [cytosol] + L-carnitine [endoplasmic reticulum] => (6Z,9Z)-octadecadienoylcarnitine [endoplasmic reticulum] + L-carnitine [cytosol] | several | - | Slc22a5 | -
carnitine O-acetyltransferase ((6Z,9Z)-octadecadienoylcarnitine) | (6Z,9Z)-octadecadienoylcarnitine + CoA => (6Z,9Z)-octadecadienoyl-CoA + L-carnitine | endoplasmic reticulum | 2.3.1.7 | Crat | -
solute carrier (L-carnitine) | L-carnitine [cytosol] + nonadecanoylcarnitine [endoplasmic reticulum] <=> L-carnitine [endoplasmic reticulum] + nonadecanoylcarnitine [cytosol] | several | - | Slc22a5 | -
carnitine O-acetyltransferase (nonadecanoylcarnitine) | CoA + nonadecanoylcarnitine <=> L-carnitine + nonadecanoyl-CoA | endoplasmic reticulum | 2.3.1.7 | Crat | -
solute carrier (eicosanoylcarnitine) | eicosanoylcarnitine [endoplasmic reticulum] + L-carnitine [cytosol] <=> eicosanoylcarnitine [cytosol] + L-carnitine [endoplasmic reticulum] | several | - | Slc22a5 | -
carnitine O-acetyltransferase (eicosanoylcarnitine) | CoA + eicosanoylcarnitine <=> eicosanoyl-CoA + L-carnitine | endoplasmic reticulum | 2.3.1.7 | Crat | -
solute carrier (eicosenoylcarnitine(9)) | eicosenoylcarnitine(9) [endoplasmic reticulum] + L-carnitine [cytosol] <=> eicosenoylcarnitine(9) [cytosol] + L-carnitine [endoplasmic reticulum] | several | - | Slc22a5 | -
carnitine O-acetyltransferase ((11Z)-eicosenoyl-CoA) | (11Z)-eicosenoyl-CoA + L-carnitine <=> CoA + eicosenoylcarnitine(9) | endoplasmic reticulum | 2.3.1.7 | Crat | -
solute carrier (eicosenoylcarnitine(11)) | eicosenoylcarnitine(11) [endoplasmic reticulum] + L-carnitine [cytosol] <=> eicosenoylcarnitine(11) [cytosol] + L-carnitine [endoplasmic reticulum] | several | - | Slc22a5 | -
carnitine O-acetyltransferase (9-eicosenoyl-CoA) | 9-eicosenoyl-CoA + L-carnitine <=> CoA + eicosenoylcarnitine(11) | endoplasmic reticulum | 2.3.1.7 | Crat | -
solute carrier (eicosenoylcarnitine(7)) | eicosenoylcarnitine(7) [endoplasmic reticulum] + L-carnitine [cytosol] <=> eicosenoylcarnitine(7) [cytosol] + L-carnitine [endoplasmic reticulum] | several | - | Slc22a5 | -
carnitine O-acetyltransferase ((13Z)-eicosenoyl-CoA) | (13Z)-eicosenoyl-CoA + L-carnitine <=> CoA + eicosenoylcarnitine(7) | endoplasmic reticulum | 2.3.1.7 | Crat | -
solute carrier ((8Z,11Z)-eicosadienoylcarnitine) | (8Z,11Z)-eicosadienoylcarnitine [cytosol] + L-carnitine [endoplasmic reticulum] <=> (8Z,11Z)-eicosadienoylcarnitine [endoplasmic reticulum] + L-carnitine [cytosol] | several | - | Slc22a5 | -
carnitine O-acetyltransferase ((8Z,11Z)-eicosadienoyl-CoA) | (8Z,11Z)-eicosadienoyl-CoA + L-carnitine <=> (8Z,11Z)-eicosadienoylcarnitine + CoA | endoplasmic reticulum | 2.3.1.7 | Crat | -
solute carrier ((5Z,8Z,11Z)-eicosatrienoylcarnitine) | (5Z,8Z,11Z)-eicosatrienoylcarnitine [cytosol] + L-carnitine [endoplasmic reticulum] <=> (5Z,8Z,11Z)-eicosatrienoylcarnitine [endoplasmic reticulum] + L-carnitine [cytosol] | several | - | Slc22a5 | -
carnitine O-acetyltransferase ((5Z,8Z,11Z)-eicosatrienoyl-CoA) | (5Z,8Z,11Z)-eicosatrienoyl-CoA + L-carnitine <=> (5Z,8Z,11Z)-eicosatrienoylcarnitine + CoA | endoplasmic reticulum | 2.3.1.7 | Crat | -
solute carrier (heneicosanoylcarnitine) | heneicosanoylcarnitine [endoplasmic reticulum] + L-carnitine [cytosol] <=> heneicosanoylcarnitine [cytosol] + L-carnitine [endoplasmic reticulum] | several | - | Slc22a5 | -
carnitine O-acetyltransferase (heneicosanoylcarnitine) | CoA + heneicosanoylcarnitine <=> heneicosanoyl-CoA + L-carnitine | endoplasmic reticulum | 2.3.1.7 | Crat | -
solute carrier (docosanoylcarnitine) | docosanoylcarnitine [endoplasmic reticulum] + L-carnitine [cytosol] <=> docosanoylcarnitine [cytosol] + L-carnitine [endoplasmic reticulum] | several | - | Slc22a5 | -
carnitine O-acetyltransferase (docosanoylcarnitine) | CoA + docosanoylcarnitine <=> docosanoyl-CoA + L-carnitine | endoplasmic reticulum | 2.3.1.7 | Crat | -
solute carrier (docosenoylcarnitine) | docosenoylcarnitine [endoplasmic reticulum] + L-carnitine [cytosol] <=> docosenoylcarnitine [cytosol] + L-carnitine [endoplasmic reticulum] | several | - | Slc22a5 | -
carnitine O-acetyltransferase ((13Z)-docosenoyl-CoA) | (13Z)-docosenoyl-CoA + L-carnitine <=> CoA + docosenoylcarnitine | endoplasmic reticulum | 2.3.1.7 | Crat | -
solute carrier (docosenoylcarnitine(11)) | docosenoylcarnitine(11) [endoplasmic reticulum] + L-carnitine [cytosol] <=> docosenoylcarnitine(11) [cytosol] + L-carnitine [endoplasmic reticulum] | several | - | Slc22a5 | -
carnitine O-acetyltransferase ((11Z)-docosenoyl-CoA) | (11Z)-docosenoyl-CoA + L-carnitine <=> CoA + docosenoylcarnitine(11) | endoplasmic reticulum | 2.3.1.7 | Crat | -
solute carrier (L-carnitine) | L-carnitine [cytosol] + octadecatrienoylcarnitine [endoplasmic reticulum] <=> L-carnitine [endoplasmic reticulum] + octadecatrienoylcarnitine [cytosol] | several | - | Slc22a5 | -
carnitine O-acetyltransferase (octadecatrienoylcarnitine) | CoA + octadecatrienoylcarnitine <=> L-carnitine + linolenoyl-CoA | endoplasmic reticulum | 2.3.1.7 | Crat | -
solute carrier ((6Z,9Z,12Z,15Z)-octadecatetraenoylcarnitine) | (6Z,9Z,12Z,15Z)-octadecatetraenoylcarnitine [cytosol] + L-carnitine [endoplasmic reticulum] <=> (6Z,9Z,12Z,15Z)-octadecatetraenoylcarnitine [endoplasmic reticulum] + L-carnitine [cytosol] | several | - | Slc22a5 | -
carnitine O-acetyltransferase ((6Z,9Z,12Z,15Z)-octadecatetraenoyl-CoA) | (6Z,9Z,12Z,15Z)-octadecatetraenoyl-CoA + L-carnitine <=> (6Z,9Z,12Z,15Z)-octadecatetraenoylcarnitine + CoA | endoplasmic reticulum | 2.3.1.7 | Crat | -
solute carrier ((8Z,11Z,14Z,17Z)-eicosatetraenoylcarnitine) | (8Z,11Z,14Z,17Z)-eicosatetraenoylcarnitine [cytosol] + L-carnitine [endoplasmic reticulum] <=> (8Z,11Z,14Z,17Z)-eicosatetraenoylcarnitine [endoplasmic reticulum] + L-carnitine [cytosol] | several | - | Slc22a5 | -
carnitine O-acetyltransferase ((8Z,11Z,14Z,17Z)-eicosatetraenoyl-CoA) | (8Z,11Z,14Z,17Z)-eicosatetraenoyl-CoA + L-carnitine <=> (8Z,11Z,14Z,17Z)-eicosatetraenoylcarnitine + CoA | endoplasmic reticulum | 2.3.1.7 | Crat | -
solute carrier ((5Z,8Z,11Z,14Z,17Z)-eicosapentaenoylcarnitine) | (5Z,8Z,11Z,14Z,17Z)-eicosapentaenoylcarnitine [cytosol] + L-carnitine [endoplasmic reticulum] <=> (5Z,8Z,11Z,14Z,17Z)-eicosapentaenoylcarnitine [endoplasmic reticulum] + L-carnitine [cytosol] | several | - | Slc22a5 | -
carnitine O-acetyltransferase ((5Z,8Z,11Z,14Z,17Z)-eicosapentaenoyl-CoA) | (5Z,8Z,11Z,14Z,17Z)-eicosapentaenoyl-CoA + L-carnitine <=> (5Z,8Z,11Z,14Z,17Z)-eicosapentaenoylcarnitine + CoA | endoplasmic reticulum | 2.3.1.7 | Crat | -
solute carrier ((7Z,10Z,13Z,16Z,19Z)-docosapentaenoylcarnitine) | (7Z,10Z,13Z,16Z,19Z)-docosapentaenoylcarnitine [cytosol] + L-carnitine [endoplasmic reticulum] <=> (7Z,10Z,13Z,16Z,19Z)-docosapentaenoylcarnitine [endoplasmic reticulum] + L-carnitine [cytosol] | several | - | Slc22a5 | -
carnitine O-acetyltransferase ((7Z,10Z,13Z,16Z,19Z)-docosapentaenoyl-CoA) | (7Z,10Z,13Z,16Z,19Z)-docosapentaenoyl-CoA + L-carnitine <=> (7Z,10Z,13Z,16Z,19Z)-docosapentaenoylcarnitine + CoA | endoplasmic reticulum | 2.3.1.7 | Crat | -
solute carrier (docosahexaenoylcarnitine) | docosahexaenoylcarnitine [endoplasmic reticulum] + L-carnitine [cytosol] <=> docosahexaenoylcarnitine [cytosol] + L-carnitine [endoplasmic reticulum] | several | - | Slc22a5 | -
carnitine O-acetyltransferase ((4Z,7Z,10Z,13Z,16Z,19Z)-docosahexaenoyl-CoA) | (4Z,7Z,10Z,13Z,16Z,19Z)-docosahexaenoyl-CoA + L-carnitine <=> CoA + docosahexaenoylcarnitine | endoplasmic reticulum | 2.3.1.7 | Crat | -
solute carrier ((11Z,14Z,17Z)-eicosatrienoylcarnitine) | (11Z,14Z,17Z)-eicosatrienoylcarnitine [cytosol] + L-carnitine [endoplasmic reticulum] <=> (11Z,14Z,17Z)-eicosatrienoylcarnitine [endoplasmic reticulum] + L-carnitine [cytosol] | several | - | Slc22a5 | -
carnitine O-acetyltransferase ((11Z,14Z,17Z)-eicosatrienoyl-CoA) | (11Z,14Z,17Z)-eicosatrienoyl-CoA + L-carnitine <=> (11Z,14Z,17Z)-eicosatrienoylcarnitine + CoA | endoplasmic reticulum | 2.3.1.7 | Crat | -
solute carrier (13,16,19-docosatrienoylcarnitine) | 13,16,19-docosatrienoylcarnitine [cytosol] + L-carnitine [endoplasmic reticulum] <=> 13,16,19-docosatrienoylcarnitine [endoplasmic reticulum] + L-carnitine [cytosol] | several | - | Slc22a5 | -
carnitine O-acetyltransferase (13,16,19-docosatrienoyl-CoA) | 13,16,19-docosatrienoyl-CoA + L-carnitine <=> 13,16,19-docosatrienoylcarnitine + CoA | endoplasmic reticulum | 2.3.1.7 | Crat | -
solute carrier (10,13,16,19-docosatetraenoylcarnitine) | 10,13,16,19-docosatetraenoylcarnitine [cytosol] + L-carnitine [endoplasmic reticulum] <=> 10,13,16,19-docosatetraenoylcarnitine [endoplasmic reticulum] + L-carnitine [cytosol] | several | - | Slc22a5 | -
carnitine O-acetyltransferase (10,13,16,19-docosatetraenoyl-CoA) | 10,13,16,19-docosatetraenoyl-CoA + L-carnitine <=> 10,13,16,19-docosatetraenoylcarnitine + CoA | endoplasmic reticulum | 2.3.1.7 | Crat | -
solute carrier (12,15,18,21-tetracosatetraenoylcarnitine) | 12,15,18,21-tetracosatetraenoylcarnitine [cytosol] + L-carnitine [endoplasmic reticulum] <=> 12,15,18,21-tetracosatetraenoylcarnitine [endoplasmic reticulum] + L-carnitine [cytosol] | several | - | Slc22a5 | -
carnitine O-acetyltransferase (12,15,18,21-tetracosatetraenoyl-CoA) | 12,15,18,21-tetracosatetraenoyl-CoA + L-carnitine <=> 12,15,18,21-tetracosatetraenoylcarnitine + CoA | endoplasmic reticulum | 2.3.1.7 | Crat | -
solute carrier (L-carnitine) | L-carnitine [cytosol] + linoleic-carnitine [endoplasmic reticulum] <=> L-carnitine [endoplasmic reticulum] + linoleic-carnitine [cytosol] | several | - | Slc22a5 | -
palmitoyl-CoA:L-carnitine O-palmitoyltransferase | CoA + linoleic-carnitine <=> L-carnitine + linoleoyl-CoA | endoplasmic reticulum | 2.3.1.7 | Crat | -
solute carrier (gamma-linolenoylcarnitine) | gamma-linolenoylcarnitine [endoplasmic reticulum] + L-carnitine [cytosol] <=> gamma-linolenoylcarnitine [cytosol] + L-carnitine [endoplasmic reticulum] | several | - | Slc22a5 | -
carnitine O-acetyltransferase (gamma-linolenoylcarnitine) | CoA + gamma-linolenoylcarnitine <=> gamma-linolenoyl-CoA + L-carnitine | endoplasmic reticulum | 2.3.1.7 | Crat | -
solute carrier (eicosatrienoylcarnitine) | eicosatrienoylcarnitine [endoplasmic reticulum] + L-carnitine [cytosol] <=> eicosatrienoylcarnitine [cytosol] + L-carnitine [endoplasmic reticulum] | several | - | Slc22a5 | -
carnitine O-acetyltransferase (eicosatrienoylcarnitine) | CoA + eicosatrienoylcarnitine <=> dihomo-gamma-linolenoyl-CoA + L-carnitine | endoplasmic reticulum | 2.3.1.7 | Crat | -
solute carrier (arachidonyl-carnitine) | arachidonyl-carnitine [endoplasmic reticulum] + L-carnitine [cytosol] <=> arachidonyl-carnitine [cytosol] + L-carnitine [endoplasmic reticulum] | several | - | Slc22a5 | -
palmitoyl-CoA:L-carnitine O-palmitoyltransferase | arachidonyl-carnitine + CoA <=> arachidonoyl-CoA + L-carnitine | endoplasmic reticulum | 2.3.1.7 | Crat | -
solute carrier (L-carnitine) | L-carnitine [cytosol] + docosatetraenoylcarnitine [endoplasmic reticulum] <=> L-carnitine [endoplasmic reticulum] + docosatetraenoylcarnitine [cytosol] | several | - | Slc22a5 | -
carnitine O-acetyltransferase ((7Z,10Z,13Z,16Z)-docosatetraenoyl-CoA) | (7Z,10Z,13Z,16Z)-docosatetraenoyl-CoA + L-carnitine <=> CoA + docosatetraenoylcarnitine | endoplasmic reticulum | 2.3.1.7 | Crat | -
solute carrier ((4Z,7Z,10Z,13Z,16Z)-docosapentaenoylcarnitine) | (4Z,7Z,10Z,13Z,16Z)-docosapentaenoylcarnitine [cytosol] + L-carnitine [endoplasmic reticulum] <=> (4Z,7Z,10Z,13Z,16Z)-docosapentaenoylcarnitine [endoplasmic reticulum] + L-carnitine [cytosol] | several | - | Slc22a5 | -
carnitine O-acetyltransferase ((4Z,7Z,10Z,13Z,16Z)-docosapentaenoyl-CoA) | (4Z,7Z,10Z,13Z,16Z)-docosapentaenoyl-CoA + L-carnitine <=> (4Z,7Z,10Z,13Z,16Z)-docosapentaenoylcarnitine + CoA | endoplasmic reticulum | 2.3.1.7 | Crat | -
solute carrier (eicosadienoylcarnitine) | eicosadienoylcarnitine [endoplasmic reticulum] + L-carnitine [cytosol] <=> eicosadienoylcarnitine [cytosol] + L-carnitine [endoplasmic reticulum] | several | - | Slc22a5 | -
carnitine O-acetyltransferase ((11Z,14Z)-eicosadienoyl-CoA) | (11Z,14Z)-eicosadienoyl-CoA + L-carnitine <=> CoA + eicosadienoylcarnitine | endoplasmic reticulum | 2.3.1.7 | Crat | -
solute carrier ((13Z,16Z)-docosadienoylcarnitine) | (13Z,16Z)-docosadienoylcarnitine [cytosol] + L-carnitine [endoplasmic reticulum] <=> (13Z,16Z)-docosadienoylcarnitine [endoplasmic reticulum] + L-carnitine [cytosol] | several | - | Slc22a5 | -
carnitine O-acetyltransferase ((13Z,16Z)-docosadienoyl-CoA) | (13Z,16Z)-docosadienoyl-CoA + L-carnitine <=> (13Z,16Z)-docosadienoylcarnitine + CoA + H+ | endoplasmic reticulum | 2.3.1.7 | Crat | -
solute carrier (10,13,16-docosatrienoylcarnitine) | 10,13,16-docosatrienoylcarnitine [cytosol] + L-carnitine [endoplasmic reticulum] <=> 10,13,16-docosatrienoylcarnitine [endoplasmic reticulum] + L-carnitine [cytosol] | several | - | Slc22a5 | -
carnitine O-acetyltransferase (10,13,16-docosatrienoyl-CoA) | 10,13,16-docosatrienoyl-CoA + L-carnitine <=> 10,13,16-docosatrienoylcarnitine + CoA | endoplasmic reticulum | 2.3.1.7 | Crat | -
carnitine O-palmitoyltransferase (tricosanoylcarnitine) | CoA + tricosanoylcarnitine <=> L-carnitine + tricosanoyl-CoA | cytosol | 2.3.1.21 | Cpt1a or Cpt1c or Cpt1b | -
solute carrier (L-carnitine) | L-carnitine [cytosol] + tricosanoylcarnitine [endoplasmic reticulum] <=> L-carnitine [endoplasmic reticulum] + tricosanoylcarnitine [cytosol] | several | - | Slc22a5 | -
carnitine O-acetyltransferase (tricosanoylcarnitine) | CoA + tricosanoylcarnitine <=> L-carnitine + tricosanoyl-CoA | endoplasmic reticulum | 2.3.1.7 | Crat | -
solute carrier (L-carnitine) | L-carnitine [cytosol] + tetracosanoylcarnitine [endoplasmic reticulum] <=> L-carnitine [endoplasmic reticulum] + tetracosanoylcarnitine [cytosol] | several | - | Slc22a5 | -
carnitine O-acetyltransferase (tetracosanoylcarnitine) | CoA + tetracosanoylcarnitine <=> L-carnitine + tetracosanoyl-CoA | endoplasmic reticulum | 2.3.1.7 | Crat | -
solute carrier ((15Z)-tetracosenoylcarnitine) | (15Z)-tetracosenoylcarnitine [cytosol] + L-carnitine [endoplasmic reticulum] <=> (15Z)-tetracosenoylcarnitine [endoplasmic reticulum] + L-carnitine [cytosol] | several | - | Slc22a5 | -
carnitine O-acetyltransferase ((15Z)-tetracosenoyl-CoA) | (15Z)-tetracosenoyl-CoA + L-carnitine <=> (15Z)-tetracosenoylcarnitine + CoA | endoplasmic reticulum | 2.3.1.7 | Crat | -
carnitine O-palmitoyltransferase (tetracosanoylcarnitine) | CoA + tetracosanoylcarnitine <=> L-carnitine + tetracosanoyl-CoA | cytosol | 2.3.1.21 | Cpt1a or Cpt1c or Cpt1b | -
carnitine O-palmitoyltransferase ((15Z)-tetracosenoyl-CoA) | (15Z)-tetracosenoyl-CoA + L-carnitine <=> (15Z)-tetracosenoylcarnitine + CoA | cytosol | 2.3.1.21 | Cpt1a or Cpt1c or Cpt1b | -
carnitine O-palmitoyltransferase (hexacosanoylcarnitine) | CoA + hexacosanoylcarnitine <=> hexacosanoyl-CoA + L-carnitine | cytosol | 2.3.1.21 | Cpt1a or Cpt1c or Cpt1b | -
solute carrier (hexacosanoylcarnitine) | hexacosanoylcarnitine [endoplasmic reticulum] + L-carnitine [cytosol] <=> hexacosanoylcarnitine [cytosol] + L-carnitine [endoplasmic reticulum] | several | - | Slc22a5 | -
carnitine O-acetyltransferase (hexacosanoylcarnitine) | CoA + hexacosanoylcarnitine <=> hexacosanoyl-CoA + L-carnitine | endoplasmic reticulum | 2.3.1.7 | Crat | -
solute carrier (hexacosenoylcarnitine) | hexacosenoylcarnitine [endoplasmic reticulum] + L-carnitine [cytosol] <=> hexacosenoylcarnitine [cytosol] + L-carnitine [endoplasmic reticulum] | several | - | Slc22a5 | -
carnitine O-palmitoyltransferase (hexacosenoylcarnitine) | CoA + hexacosenoylcarnitine <=> hexacosenoyl-CoA + L-carnitine | cytosol | 2.3.1.21 | Cpt1a or Cpt1c or Cpt1b | -
carnitine O-palmitoyltransferase ((9Z,12Z,15Z,18Z,21Z)-tetracosapentaenoyl-CoA) | (9Z,12Z,15Z,18Z,21Z)-tetracosapentaenoyl-CoA + L-carnitine <=> (9Z,12Z,15Z,18Z,21Z)-tetracosapentaenoylcarnitine + CoA | cytosol | 2.3.1.21 | Cpt1a or Cpt1c or Cpt1b | -
solute carrier ((9Z,12Z,15Z,18Z,21Z)-tetracosapentaenoylcarnitine) | (9Z,12Z,15Z,18Z,21Z)-tetracosapentaenoylcarnitine [cytosol] + L-carnitine [endoplasmic reticulum] <=> (9Z,12Z,15Z,18Z,21Z)-tetracosapentaenoylcarnitine [endoplasmic reticulum] + L-carnitine [cytosol] | several | - | Slc22a5 | -
carnitine O-acetyltransferase ((9Z,12Z,15Z,18Z,21Z)-tetracosapentaenoyl-CoA) | (9Z,12Z,15Z,18Z,21Z)-tetracosapentaenoyl-CoA + L-carnitine <=> (9Z,12Z,15Z,18Z,21Z)-tetracosapentaenoylcarnitine + CoA | endoplasmic reticulum | 2.3.1.7 | Crat | -
carnitine O-palmitoyltransferase ((9Z,12Z,15Z,18Z)-tetracosatetraenoyl-CoA) | (9Z,12Z,15Z,18Z)-tetracosatetraenoyl-CoA + L-carnitine <=> (9Z,12Z,15Z,18Z)-tetracosatetraenoylcarnitine + CoA | cytosol | 2.3.1.21 | Cpt1a or Cpt1b | -
solute carrier ((9Z,12Z,15Z,18Z)-tetracosatetraenoylcarnitine) | (9Z,12Z,15Z,18Z)-tetracosatetraenoylcarnitine [cytosol] + L-carnitine [endoplasmic reticulum] <=> (9Z,12Z,15Z,18Z)-tetracosatetraenoylcarnitine [endoplasmic reticulum] + L-carnitine [cytosol] | several | - | Slc22a5 | -
carnitine O-acetyltransferase ((9Z,12Z,15Z,18Z)-tetracosatetraenoyl-CoA) | (9Z,12Z,15Z,18Z)-tetracosatetraenoyl-CoA + L-carnitine <=> (9Z,12Z,15Z,18Z)-tetracosatetraenoylcarnitine + CoA | endoplasmic reticulum | 2.3.1.7 | Crat | -
carnitine O-palmitoyltransferase ((6Z,9Z,12Z,15Z,18Z)-tetracosapentaenoyl-CoA) | (6Z,9Z,12Z,15Z,18Z)-tetracosapentaenoyl-CoA + L-carnitine <=> (6Z,9Z,12Z,15Z,18Z)-tetracosapentaenoylcarnitine + CoA | cytosol | 2.3.1.21 | Cpt1a or Cpt1c or Cpt1b | -
solute carrier ((6Z,9Z,12Z,15Z,18Z)-tetracosapentaenoylcarnitine) | (6Z,9Z,12Z,15Z,18Z)-tetracosapentaenoylcarnitine [cytosol] + L-carnitine [endoplasmic reticulum] <=> (6Z,9Z,12Z,15Z,18Z)-tetracosapentaenoylcarnitine [endoplasmic reticulum] + L-carnitine [cytosol] | several | - | Slc22a5 | -
carnitine O-acetyltransferase ((6Z,9Z,12Z,15Z,18Z)-tetracosapentaenoyl-CoA) | (6Z,9Z,12Z,15Z,18Z)-tetracosapentaenoyl-CoA + L-carnitine <=> (6Z,9Z,12Z,15Z,18Z)-tetracosapentaenoylcarnitine + CoA | endoplasmic reticulum | 2.3.1.7 | Crat | -
carnitine O-palmitoyltransferase | (6Z,9Z,12Z,15Z,18Z,21Z)-tetracosahexaenoyl-CoA + L-carnitine <=> (6Z,9Z,12Z,15Z,18Z,21Z)-tetracosahexaenoylcarnitine + CoA | cytosol | 2.3.1.21 | Cpt1a or Cpt1c or Cpt1b | -
solute carrier ((6Z,9Z,12Z,15Z,18Z,21Z)-tetracosahexaenoylcarnitine) | (6Z,9Z,12Z,15Z,18Z,21Z)-tetracosahexaenoylcarnitine [cytosol] + L-carnitine [endoplasmic reticulum] <=> (6Z,9Z,12Z,15Z,18Z,21Z)-tetracosahexaenoylcarnitine [endoplasmic reticulum] + L-carnitine [cytosol] | several | - | Slc22a5 | -
carnitine O-acetyltransferase ((6Z,9Z,12Z,15Z,18Z,21Z)-tetracosahexaenoyl-CoA) | (6Z,9Z,12Z,15Z,18Z,21Z)-tetracosahexaenoyl-CoA + L-carnitine <=> (6Z,9Z,12Z,15Z,18Z,21Z)-tetracosahexaenoylcarnitine + CoA | endoplasmic reticulum | 2.3.1.7 | Crat | -
carnitine O-acetyltransferase (hexacosenoylcarnitine) | CoA + hexacosenoylcarnitine <=> hexacosenoyl-CoA + L-carnitine | endoplasmic reticulum | 2.3.1.7 | Crat | -

Genes: Slc22a5, Crat, Slc25a20, Cpt1a, Cpt1c, Cpt1b

Subsystem: Carnitine shuttle (endoplasmic reticular)